Protoporphyrin-IX biosynthesis in Elsinoe batatas

Class: Porphyrin-containing compound metabolism. Proteins placed by automatic annotation (unreviewed entries).

Sub-pathway: 5-aminolevulinate from glycine
Step 1 of 1: 5-aminolevulinate synthase (EC 2.3.1.37). Genes: KVT40_003949 (A0A8K0L1C1), KVT40_001846 (A0A8K0PJ66)
  succinyl-CoA + glycine + H(+) = 5-aminolevulinate + CO2 + CoA [RHEA:12921]

Sub-pathway: coproporphyrinogen-III from 5-aminolevulinate
Step 1 of 4: porphobilinogen synthase (EC 4.2.1.24). Genes: KVT40_009323 (A0A8K0KSQ4), KVT40_004276 (A0A8K0L9Z1)
  2 5-aminolevulinate = porphobilinogen + 2 H2O + H(+) [RHEA:24064]
Step 2 of 4: hydroxymethylbilane synthase (EC 2.5.1.61). Genes: KVT40_000224 (A0A8K0L7D3)
  4 porphobilinogen + H2O = hydroxymethylbilane + 4 NH4(+) [RHEA:13185]

Sub-pathway: protoporphyrin-IX from protoporphyrinogen-IX
Step 1 of 1: protoporphyrinogen oxidase (EC 1.3.3.4). Genes: KVT40_002808 (A0A8K0LB03)
  protoporphyrinogen IX + 3 O2 = protoporphyrin IX + 3 H2O2 [RHEA:25576]

Not placed at a step:
Other members. Genes: KVT40_005985 (A0A8K0KZD9), KVT40_002616 (A0A8K0L2K8), KVT40_003678 (A0A8K0L5F7), KVT40_000902 (A0A8K0L9L3)
